Sterol biosynthesis

Organism: Triticum aestivum
Source: Plant Reactome R-TAE-1119370; GO: sterol biosynthetic process (GO:0016126)

Inferred computationally, by protein orthology, from the curated rice pathway; names of forms and residue numbers follow that pathway's proteins.

Part of: Secondary metabolism

Steps, following the curated links (steps without a link are placed after those that make their inputs):

1. Sterol 14-demethylase
Reaction: NADPH + O2 + obtusifoliol + H+ -> H2O + NADP+ + HCOOH + (4alpha)-methyl-(5alpha)-ergosta-8,14,24(28)-trien-3beta-ol
Takes place in: cytosol
Catalysed by: Homologues of cytochrome P450 (LOC_OS05G34380.1), sterol 14-demethylase activity (EC 1.14.14.154)
Where:
  HCOOH = formate
  Homologues of cytochrome P450 (LOC_OS05G34380.1) = any of TraesCS5D02G006200, TraesCS2B02G049400, LOC123110066, LOC123101944, LOC123115526, TraesCS5D02G006500, TraesCS1D02G259800, LOC123051110, LOC123124071, LOC123124059, TraesCS5A02G004700, LOC123119044, TraesCS5A02G006000, LOC123187057, LOC123100632, TraesCS5A02G557200, LOC123089804, TraesCS4B02G360100, LOC123067667, LOC123100717, TraesCS5A02G004500, TraesCS4B02G360300, LOC123048277, LOC123101938, LOC123115399, LOC123040112, LOC123115397
Leads to: step 2

2. (4alpha)-methyl-(5alpha)-ergosta-8,14,24(28)-trien-3beta-ol+NADPH->4alpha-methylfecosterol+NADP+
Reaction: (4alpha)-methyl-(5alpha)-ergosta-8,14,24(28)-trien-3beta-ol + NADPH -> 4alpha-methylfecosterol + NADP+
Takes place in: cytosol
Catalysed by: Homologues of delta14-sterol reductase (LOC_OS01G25189.1), Delta14-sterol reductase activity (EC 1.3.1.70)
Where:
  Homologues of delta14-sterol reductase (LOC_OS01G25189.1) = any of LOC123183233, TraesCS1A02G416000, LOC100270656
Leads to: step 3

3. 4alpha-methylfecosterol->24-methylenelophenol
Reaction: 4alpha-methylfecosterol -> 24-methylenelophenol
Takes place in: cytosol
Catalysed by: Homologues of 3-beta-hydroxysteroid-Delta-isomerase (LOC_OS01G01369.1), cholestenol delta-isomerase activity (EC 5.3.3.5)
Where:
  24-methylenelophenol = 24-methylidenelophenol
  Homologues of 3-beta-hydroxysteroid-Delta-isomerase (LOC_OS01G01369.1) = any of LOC123077191, LOC123060184, LOC123068681, TraesCS7D02G068300
Leads to: step 4

4. 24-methylenesterol C-methyltransferase
Reaction: 24-methylenelophenol + AdoMet -> 24-ethylidenelophenol + AdoHcy
Takes place in: cytosol
Catalysed by: Homologues of C-methyltransferase (LOC_OS03G04340.1), 24-methylenesterol C-methyltransferase activity (EC 2.1.1.143)
Where:
  AdoMet = S-adenosyl-L-methionine zwitterion
  24-ethylidenelophenol = (Z)-24-ethylidenelophenol
  AdoHcy = S-adenosyl-L-homocysteine zwitterion
  Homologues of C-methyltransferase (LOC_OS03G04340.1) = any of LOC123098913, LOC123105856, TraesCS1D02G208000, LOC123093657, LOC123127363, TraesCS1A02G204700

5. Farnesyl-diphosphate farnesyltransferase
Reaction: FAPP -> PPi + PSQPP
Takes place in: cytosol
Catalysed by: Homologues of squalene synthetase (LOC_OS03G59040.1), obsolete farnesyl-diphosphate farnesyltransferase activity (EC 2.5.1.21)
Where:
  FAPP = 2-trans,6-trans-farnesyl diphosphate(3-)
  PSQPP = presqualene diphosphate
  Homologues of squalene synthetase (LOC_OS03G59040.1) = any of LOC123113831, LOC123123327, LOC123105516
Leads to: step 6

6. presqualene diphosphate+NAD(P)H->squalene+NAD(P)++diphosphate
Reaction: PSQPP + NAD(P)H -> SQNE + NAD(P)+ + PPi
Takes place in: cytosol
Catalysed by: Homologues of squalene synthetase (LOC_OS03G59040.1), obsolete farnesyl-diphosphate farnesyltransferase activity (EC 2.5.1.21)
Where:
  NAD(P)H = any of NADH, NADPH
  SQNE = squalene
  NAD(P)+ = any of NAD+, NADP+

7. S-adenosyl-L-methionine+cycloartenol->S-adenosyl-L-homocysteine+24-methylenecycloartenol
Reaction: AdoMet + cycloartenol -> AdoHcy + 24-methylenecycloartenol
Takes place in: cytosol
Catalysed by: Homologues of cycloartenol-C-24-methyltransferase 1 (LOC_OS07G10600.1), sterol 24-C-methyltransferase activity (EC 2.1.1.41)
Where:
  Homologues of cycloartenol-C-24-methyltransferase 1 (LOC_OS07G10600.1) = any of LOC123093722

8. 5-dehydro episterol+NADPH->24-methylenecholesterol+NADP+
Reaction: 5-dehydro episterol + NADPH -> 24-methylenecholesterol + NADP+
Takes place in: cytosol
Catalysed by: Homologues of delta14-sterol reductase (LOC_OS02G26650.1), 7-dehydrocholesterol reductase activity (EC 1.3.1.21)
Where:
  Homologues of delta14-sterol reductase (LOC_OS02G26650.1) = any of LOC123080701, LOC123072467, LOC123063456

Members (47): LOC100270656, LOC123040112, LOC123048277, LOC123051110, LOC123060184, LOC123063456, LOC123067667, LOC123068681, LOC123072467, LOC123077191, LOC123080701, LOC123089804, LOC123093657, LOC123093722, LOC123098913, LOC123100632, LOC123100717, LOC123101938, LOC123101944, LOC123105516, LOC123105856, LOC123110066, LOC123113831, LOC123115397, LOC123115399, LOC123115526, LOC123119044, LOC123123327, LOC123124059, LOC123124071, LOC123127363, LOC123183233, LOC123187057, TraesCS1A02G204700, TraesCS1A02G416000, TraesCS1D02G208000, TraesCS1D02G259800, TraesCS2B02G049400, TraesCS4B02G360100, TraesCS4B02G360300, TraesCS5A02G004500, TraesCS5A02G004700, TraesCS5A02G006000, TraesCS5A02G557200, TraesCS5D02G006200, TraesCS5D02G006500, TraesCS7D02G068300